# LOC107765562 targets

Organism: Nicotiana tabacum
Source: PlantRegMap

Genes with the motif in their promoter (928):
ccmB, LOC107758909, LOC107758979, LOC107758993, LOC107759029, LOC107759143, LOC107759177, LOC107759180, LOC107759199, LOC107759217, LOC107759338, LOC107759514, LOC107759606, LOC107759662, LOC107759773, LOC107759835, LOC107760128, LOC107760192, LOC107760258, LOC107760264, LOC107760416, LOC107760455, LOC107760499, LOC107760630, LOC107760791,
LOC107760796, LOC107760824, LOC107760841, LOC107760883, LOC107760910, LOC107761007, LOC107761019, LOC107761194, LOC107761371, LOC107761433, LOC107761468, LOC107761534, LOC107761892, LOC107762068, LOC107762213, LOC107762269, LOC107762292, LOC107762347, LOC107762370, LOC107762387, LOC107762561, LOC107762574, LOC107762631, LOC107762646, LOC107762651,
LOC107762681, LOC107762740, LOC107762844, LOC107762857, LOC107763026, LOC107763034, LOC107763041, LOC107763053, LOC107763055, LOC107763066, LOC107763129, LOC107763317, LOC107763367, LOC107763567, LOC107763665, LOC107763690, LOC107763728, LOC107763764, LOC107764027, LOC107764057, LOC107764120, LOC107764152, LOC107764228, LOC107764275, LOC107764382,
LOC107764692, LOC107764704, LOC107764840, LOC107765056, LOC107765096, LOC107765118, LOC107765254, LOC107765303, LOC107765467, LOC107765707, LOC107765782, LOC107765814, LOC107766026, LOC107766034, LOC107766126, LOC107766529, LOC107766540, LOC107766886, LOC107766939, LOC107766957, LOC107767302, LOC107767406, LOC107767460, LOC107767464, LOC107767505,
LOC107767525, LOC107767537, LOC107767675, LOC107767754, LOC107767903, LOC107768239, LOC107768386, LOC107768495, LOC107768538, LOC107768539, LOC107768540, LOC107768547, LOC107768592, LOC107768664, LOC107768701, LOC107768813, LOC107768821, LOC107768873, LOC107768875, LOC107768888, LOC107768974, LOC107768977, LOC107769068, LOC107769121, LOC107769149,
LOC107769156, LOC107769187, LOC107769253, LOC107769271, LOC107769354, LOC107769398, LOC107769423, LOC107769441, LOC107769466, LOC107769517, LOC107769544, LOC107769940, LOC107770113, LOC107770167, LOC107770183, LOC107770198, LOC107770235, LOC107770293, LOC107770297, LOC107770424, LOC107770438, LOC107770458, LOC107770506, LOC107770525, LOC107770570,
LOC107770623, LOC107770748, LOC107770821, LOC107771053, LOC107771210, LOC107771214, LOC107771223, LOC107771241, LOC107771385, LOC107771391, LOC107771484, LOC107771543, LOC107771709, LOC107771727, LOC107771845, LOC107771876, LOC107771899, LOC107771972, LOC107772035, LOC107772048, LOC107772208, LOC107772481, LOC107772565, LOC107772594, LOC107772687,
LOC107772701, LOC107772926, LOC107773088, LOC107773119, LOC107773413, LOC107773462, LOC107773483, LOC107773542, LOC107773583, LOC107773630, LOC107773643, LOC107773913, LOC107773978, LOC107774020, LOC107774031, LOC107774073, LOC107774120, LOC107774181, LOC107774244, LOC107774338, LOC107774349, LOC107774438, LOC107774439, LOC107774451, LOC107774521,
LOC107774547, LOC107774601, LOC107774675, LOC107774751, LOC107774981, LOC107775006, LOC107775206, LOC107775246, LOC107775358, LOC107775380, LOC107775397, LOC107775471, LOC107775617, LOC107775895, LOC107776042, LOC107776091, LOC107776145, LOC107776149, LOC107776160, LOC107776293, LOC107776326, LOC107776343, LOC107776491, LOC107776641, LOC107776664,
LOC107776769, LOC107776835, LOC107776851, LOC107777400, LOC107777430, LOC107777436, LOC107777583, LOC107777592, LOC107777646, LOC107777699, LOC107777916, LOC107777939, LOC107777945, LOC107778337, LOC107778442, LOC107778612, LOC107778658, LOC107778706, LOC107778961, LOC107779043, LOC107779084, LOC107779101, LOC107779107, LOC107779188, LOC107779275,
LOC107779383, LOC107779565, LOC107779584, LOC107779610, LOC107779629, LOC107779696, LOC107779739, LOC107779967, LOC107780197, LOC107780434, LOC107780541, LOC107780688, LOC107780772, LOC107780799, LOC107781014, LOC107781094, LOC107781194, LOC107781298, LOC107781311, LOC107781317, LOC107781437, LOC107781801, LOC107781833, LOC107782140, LOC107782177,
LOC107782228, LOC107782261, LOC107782285, LOC107782317, LOC107782328, LOC107782356, LOC107782641, LOC107782775, LOC107782802, LOC107782805, LOC107782815, LOC107782986, LOC107782992, LOC107783108, LOC107783137, LOC107783238, LOC107783278, LOC107783522, LOC107783623, LOC107783640, LOC107783784, LOC107783811, LOC107783847, LOC107783952, LOC107784017,
LOC107784032, LOC107784160, LOC107784188, LOC107784247, LOC107784268, LOC107784292, LOC107784327, LOC107784446, LOC107784497, LOC107784499, LOC107784506, LOC107784777, LOC107784799, LOC107784836, LOC107784850, LOC107784857, LOC107784877, LOC107784976, LOC107785100, LOC107785110, LOC107785188, LOC107785198, LOC107785236, LOC107785283, LOC107785303,
LOC107785307, LOC107785405, LOC107785428, LOC107785610, LOC107785615, LOC107785637, LOC107785821, LOC107785874, LOC107785916, LOC107785939, LOC107786017, LOC107786084, LOC107786120, LOC107786288, LOC107786458, LOC107786748, LOC107786805, LOC107786847, LOC107786891, LOC107787019, LOC107787036, LOC107787096, LOC107787312, LOC107787384, LOC107787386,
LOC107787399, LOC107787437, LOC107787457, LOC107787490, LOC107787500, LOC107787518, LOC107787570, LOC107787637, LOC107787700, LOC107787820, LOC107787849, LOC107787938, LOC107788185, LOC107788205, LOC107788210, LOC107788388, LOC107788533, LOC107788543, LOC107788552, LOC107788553, LOC107788585, LOC107788613, LOC107788815, LOC107788855, LOC107788859,
LOC107788861, LOC107788909, LOC107789024, LOC107789231, LOC107789279, LOC107789333, LOC107789402, LOC107789411, LOC107789550, LOC107789627, LOC107789750, LOC107789775, LOC107790080, LOC107790254, LOC107790261, LOC107790328, LOC107790411, LOC107790471, LOC107790480, LOC107790505, LOC107790891, LOC107790929, LOC107791094, LOC107791239, LOC107791363,
LOC107791383, LOC107791447, LOC107791503, LOC107791584, LOC107791605, LOC107791629, LOC107791915, LOC107792084, LOC107792134, LOC107792135, LOC107792214, LOC107792266, LOC107792292, LOC107792495, LOC107792620, LOC107792690, LOC107792807, LOC107792829, LOC107792888, LOC107792960, LOC107792983, LOC107793002, LOC107793127, LOC107793345, LOC107793350,
LOC107793442, LOC107793449, LOC107793473, LOC107793513, LOC107793525, LOC107793529, LOC107793590, LOC107793646, LOC107793758, LOC107793779, LOC107793805, LOC107793838, LOC107793926, LOC107793953, LOC107794042, LOC107794089, LOC107794265, LOC107794298, LOC107794339, LOC107794348, LOC107794399, LOC107794483, LOC107794567, LOC107794568, LOC107794591,
LOC107794673, LOC107794713, LOC107794734, LOC107794780, LOC107794823, LOC107794847, LOC107794894, LOC107794985, LOC107794988, LOC107795139, LOC107795175, LOC107795178, LOC107795203, LOC107795229, LOC107795341, LOC107795455, LOC107795627, LOC107795701, LOC107795729, LOC107795897, LOC107795903, LOC107795929, LOC107796109, LOC107796137, LOC107796159,
LOC107796199, LOC107796264, LOC107796277, LOC107796436, LOC107796543, LOC107796657, LOC107796718, LOC107796745, LOC107796859, LOC107796893, LOC107796946, LOC107797058, LOC107797358, LOC107797363, LOC107797420, LOC107797453, LOC107797524, LOC107797564, LOC107797674, LOC107797713, LOC107797795, LOC107797994, LOC107798139, LOC107798147, LOC107798376,
LOC107798603, LOC107798646, LOC107798781, LOC107798839, LOC107798943, LOC107798947, LOC107798974, LOC107798993, LOC107799047, LOC107799092, LOC107799286, LOC107799314, LOC107799349, LOC107799375, LOC107799402, LOC107799554, LOC107799735, LOC107799873, LOC107799901, LOC107800063, LOC107800076, LOC107800167, LOC107800245, LOC107800293, LOC107800344,
LOC107800703, LOC107800732, LOC107800745, LOC107800887, LOC107800983, LOC107801061, LOC107801163, LOC107801169, LOC107801344, LOC107801460, LOC107801477, LOC107801790, LOC107801803, LOC107801816, LOC107802043, LOC107802152, LOC107802203, LOC107802346, LOC107802397, LOC107802512, LOC107802574, LOC107802623, LOC107802655, LOC107802985, LOC107803010,
LOC107803154, LOC107803224, LOC107803262, LOC107803291, LOC107803420, LOC107803457, LOC107803608, LOC107803673, LOC107803749, LOC107803804, LOC107803830, LOC107803903, LOC107803938, LOC107803939, LOC107804025, LOC107804041, LOC107804075, LOC107804125, LOC107804194, LOC107804220, LOC107804221, LOC107804407, LOC107804428, LOC107804458, LOC107804979,
LOC107805027, LOC107805096, LOC107805102, LOC107805113, LOC107805199, LOC107805206, LOC107805309, LOC107805338, LOC107805406, LOC107805487, LOC107805665, LOC107805716, LOC107805732, LOC107805849, LOC107805863, LOC107805873, LOC107805888, LOC107805938, LOC107805997, LOC107806039, LOC107806132, LOC107806140, LOC107806185, LOC107806495, LOC107806541,
LOC107806599, LOC107806602, LOC107806620, LOC107806772, LOC107806834, LOC107806864, LOC107806886, LOC107806895, LOC107806918, LOC107806963, LOC107806982, LOC107807090, LOC107807135, LOC107807304, LOC107807305, LOC107807359, LOC107807469, LOC107807550, LOC107807580, LOC107807586, LOC107807876, LOC107807898, LOC107807987, LOC107807999, LOC107808300,
LOC107808302, LOC107808437, LOC107808589, LOC107808603, LOC107808655, LOC107808718, LOC107808771, LOC107808800, LOC107808821, LOC107808882, LOC107809026, LOC107809132, LOC107809308, LOC107809353, LOC107809408, LOC107809456, LOC107809473, LOC107809483, LOC107809501, LOC107809522, LOC107809607, LOC107809753, LOC107809761, LOC107809829, LOC107809837,
LOC107809904, LOC107810432, LOC107810493, LOC107810557, LOC107810609, LOC107810613, LOC107810774, LOC107810982, LOC107811138, LOC107811166, LOC107811369, LOC107811418, LOC107811427, LOC107811531, LOC107811735, LOC107811807, LOC107811865, LOC107811967, LOC107811994, LOC107812103, LOC107812211, LOC107812317, LOC107812335, LOC107812431, LOC107812518,
LOC107812552, LOC107812716, LOC107812727, LOC107812834, LOC107812858, LOC107812920, LOC107813076, LOC107813130, LOC107813134, LOC107813280, LOC107813296, LOC107813341, LOC107813435, LOC107813546, LOC107813605, LOC107813840, LOC107813892, LOC107813958, LOC107813979, LOC107813996, LOC107814463, LOC107814644, LOC107814710, LOC107814734, LOC107814742,
LOC107814775, LOC107815026, LOC107815038, LOC107815059, LOC107815275, LOC107815320, LOC107815358, LOC107815454, LOC107815492, LOC107815767, LOC107815772, LOC107815961, LOC107815972, LOC107815988, LOC107816063, LOC107816162, LOC107816280, LOC107816444, LOC107816459, LOC107816504, LOC107816518, LOC107816639, LOC107816810, LOC107816866, LOC107816903,
LOC107816932, LOC107816968, LOC107817016, LOC107817018, LOC107817096, LOC107817103, LOC107817173, LOC107817331, LOC107817350, LOC107817524, LOC107817663, LOC107817695, LOC107817734, LOC107817766, LOC107817794, LOC107817819, LOC107817841, LOC107818271, LOC107818519, LOC107818700, LOC107818721, LOC107818877, LOC107818918, LOC107819019, LOC107819075,
LOC107819083, LOC107819263, LOC107819402, LOC107819420, LOC107819470, LOC107819528, LOC107819630, LOC107819764, LOC107819785, LOC107820031, LOC107820060, LOC107820120, LOC107820160, LOC107820164, LOC107820177, LOC107820193, LOC107820259, LOC107820287, LOC107820365, LOC107820374, LOC107820572, LOC107820651, LOC107820745, LOC107820914, LOC107821098,
LOC107821281, LOC107821304, LOC107821562, LOC107821710, LOC107821810, LOC107821815, LOC107821892, LOC107821896, LOC107821979, LOC107821992, LOC107822165, LOC107822193, LOC107822268, LOC107822286, LOC107822295, LOC107822471, LOC107822547, LOC107822558, LOC107822574, LOC107822601, LOC107822630, LOC107822644, LOC107822715, LOC107822772, LOC107822813,
LOC107822862, LOC107822929, LOC107822946, LOC107822977, LOC107823389, LOC107823402, LOC107823479, LOC107823592, LOC107823674, LOC107823709, LOC107823775, LOC107823849, LOC107823968, LOC107823975, LOC107824025, LOC107824056, LOC107824065, LOC107824086, LOC107824217, LOC107824222, LOC107824230, LOC107824432, LOC107824473, LOC107824649, LOC107824699,
LOC107824827, LOC107824855, LOC107825017, LOC107825246, LOC107825376, LOC107825393, LOC107825454, LOC107825561, LOC107825659, LOC107825745, LOC107825757, LOC107825789, LOC107825807, LOC107825870, LOC107826013, LOC107826292, LOC107826368, LOC107826432, LOC107826484, LOC107826605, LOC107826630, LOC107826633, LOC107826638, LOC107826698, LOC107826927,
LOC107826964, LOC107826973, LOC107827050, LOC107827056, LOC107827252, LOC107827378, LOC107827386, LOC107827535, LOC107827695, LOC107827770, LOC107827848, LOC107827962, LOC107828025, LOC107828047, LOC107828066, LOC107828146, LOC107828171, LOC107828436, LOC107828517, LOC107828589, LOC107828801, LOC107828912, LOC107828915, LOC107829041, LOC107829054,
LOC107829088, LOC107829164, LOC107829393, LOC107829522, LOC107829721, LOC107829813, LOC107829817, LOC107829911, LOC107829941, LOC107830007, LOC107830122, LOC107830140, LOC107830175, LOC107830222, LOC107830332, LOC107830477, LOC107830551, LOC107830599, LOC107830793, LOC107830795, LOC107830890, LOC107831186, LOC107831270, LOC107831344, LOC107831427,
LOC107831499, LOC107831534, LOC107831594, LOC107831646, LOC107831747, LOC107831779, LOC107831968, LOC107832052, LOC107832120, LOC107832165, LOC107832273, LOC107832504, LOC107832584, LOC107832766, nad2, orf114b, orf121a, orf134, orf197, orf197b, orf274, rrn5, TRNAD-GUC, TRNAI-AAU, TRNAK-UUU,
TRNAL-AAG, TRNAS-AGA, TRNAV-CAC
